Organism: Kyrpidia spormannii. Proteins placed by automatic annotation (unreviewed entries).

Sub-pathway: phosphatidylethanolamine from CDP-diacylglycerol
Step 2 of 2: phosphatidylserine decarboxylase (EC 4.1.1.65). Genes: psd (CVV65_10990, A0A2K8N7S0)
  a 1,2-diacyl-sn-glycero-3-phospho-L-serine + H(+) = a 1,2-diacyl-sn-glycero-3-phosphoethanolamine + CO2 [RHEA:20828]

Pathway: phosphatidylethanolamine biosynthesis (phospholipid metabolism) in Kyrpidia spormannii.
